Organism: Dyella telluris. Proteins placed by automatic annotation (unreviewed entries).

Sub-pathway: thiamine phosphate from 4-amino-2-methyl-5-diphosphomethylpyrimidine and 4-methyl-5-(2-phosphoethyl)-thiazole
Step 1 of 1: thiamine phosphate synthase (EC 2.5.1.3). Genes: thiE (H8F01_07310, A0A7G8Q805)
  2-[(2R,5Z)-2-carboxy-4-methylthiazol-5(2H)-ylidene]ethyl phosphate + 4-amino-2-methyl-5-(diphosphooxymethyl)pyrimidine + 2 H(+) = thiamine phosphate + CO2 + diphosphate [RHEA:47844]
  4-methyl-5-(2-phosphooxyethyl)-thiazole + 4-amino-2-methyl-5-(diphosphooxymethyl)pyrimidine + H(+) = thiamine phosphate + diphosphate [RHEA:22328]
  2-(2-carboxy-4-methylthiazol-5-yl)ethyl phosphate + 4-amino-2-methyl-5-(diphosphooxymethyl)pyrimidine + 2 H(+) = thiamine phosphate + CO2 + diphosphate [RHEA:47848]

Sub-pathway: thiamine diphosphate from thiamine phosphate
Step 1 of 1: thiamine-phosphate kinase (EC 2.7.4.16). Genes: thiL (H8F01_05770, A0A7G8Q783)
  thiamine phosphate + ATP = thiamine diphosphate + ADP [RHEA:15913]

Not placed at a step:
Member: phosphomethylpyrimidine synthase (EC 4.1.99.17). Genes: thiC (H8F01_07420, A0A7G8QAC7)
  5-amino-1-(5-phospho-beta-D-ribosyl)imidazole + S-adenosyl-L-methionine = 4-amino-2-methyl-5-(phosphooxymethyl)pyrimidine + CO + 5'-deoxyadenosine + formate + L-methionine + 3 H(+) [RHEA:24840]
Member: thiazole synthase (EC 2.8.1.10). Genes: thiG (H8F01_12890, A0A7G8PZR9)
  [ThiS sulfur-carrier protein]-C-terminal-Gly-aminoethanethioate + 2-iminoacetate + 1-deoxy-D-xylulose 5-phosphate = [ThiS sulfur-carrier protein]-C-terminal Gly-Gly + 2-[(2R,5Z)-2-carboxy-4-methylthiazol-5(2H)-ylidene]ethyl phosphate + 2 H2O + H(+) [RHEA:26297]
Other members. Genes: thiD (H8F01_03930, A0A7G8Q6A5)

Pathway: thiamine diphosphate biosynthesis (cofactor biosynthesis) in Dyella telluris.
